Organism: Glycine max
Source: MapMan bin assignment (MapMan store resource 533)

Genes assigned to this bin (2):
- LOC100775427 (uncharacterized LOC100775427)
- LOC100807031 (protein TIC 21, chloroplastic)

MapMan bin: Nutrient uptake > transition metal homeostasis > transport > iron transporter (PIC)
Identifier: 25.4.4.11
Parent bin: Nutrient uptake > transition metal homeostasis > transport
